Organism: Janibacter melonis. Proteins placed by automatic annotation (unreviewed entries).

Sub-pathway: GMP from XMP (L-Gln route)
Step 1 of 1: GMP synthase (glutamine-hydrolyzing) (EC 6.3.5.2). Genes: guaA (AWH69_06455, A0A176QD40)
  XMP + L-glutamine + ATP + H2O = GMP + L-glutamate + AMP + diphosphate + 2 H(+) [RHEA:11680]

Pathway: GMP biosynthesis (purine metabolism) in Janibacter melonis.
